Urate degradation in Oceanicella actignis

Class: Purine metabolism. Proteins placed by automatic annotation (unreviewed entries).

Other members. Genes: SAMN05216200_107126 (A0A1M7TKL3)
